Xylan Metabolism in Nocardiopsis flavescens CGMCC 4 5723
Subsystem of EMBL GEMs Nocardiopsis flavescens CGMCC 4 5723, a genome-scale metabolic model of Nocardiopsis flavescens CGMCC 4 5723. It holds 6 reactions and 3 genes.
The model file names no subsystems; reactions are grouped by the subsystem or pathway that their identifiers have in BiGG, VMH, KEGG or MetaCyc, so a group may be only a fragment of its pathway.

reaction | equation | compartment | EC | gene rule | PMID
Alpha-glucuronidase, de-branching xylan | H2O + Xylan (4 backbone units, 1 glcur side chain) ⇌ D-Glucuronate + Xylotetraose | cytosol | - | - | -
Exo-xylosidase | 3 H2O + Xylotetraose ⇌ 4 D-Xylose | cytosol | - | WP_073375133.1 or WP_073381747.1 | -
Exo-xylosidase | 2 H2O + Xylotriose ⇌ 3 D-Xylose | cytosol | - | WP_073375133.1 or WP_073381747.1 | -
Exo-xylosidase | H2O + Xylobiose ⇌ 2 D-Xylose | cytosol | - | WP_073375133.1 or WP_073381747.1 | -
Xylanase (endo-acting) (extracellular) | H2O + Xylan (12 backbone units, 3 glcur side chain) → Xylan (4 backbone units, 1 glcur side chain) + Xylan (8 backbone units, 2 glcur side chain) | extracellular space | - | WP_073383962.1 | -
Xylanase (endo-acting) (extracellular) | H2O + Xylan (8 backbone units, 2 glcur side chain) → 2 Xylan (4 backbone units, 1 glcur side chain) | extracellular space | - | WP_073383962.1 | -

Genes: WP_073383962.1, WP_073375133.1, WP_073381747.1